L-histidine biosynthesis in Polynucleobacter duraquae

Class: Amino-acid biosynthesis. Proteins placed by automatic annotation (unreviewed entries).

Sub-pathway: L-histidine from 5-phospho-alpha-D-ribose 1-diphosphate
Step 1 of 9: ATP phosphoribosyltransferase (EC 2.4.2.17). Genes: hisG (CL55_00001040, A0A0E3ZID6)
  1-(5-phospho-beta-D-ribosyl)-ATP + diphosphate = 5-phospho-alpha-D-ribose 1-diphosphate + ATP [RHEA:18473]
Step 2 of 9: phosphoribosyl-ATP diphosphatase (EC 3.6.1.31). Genes: hisE (CL55_00001120, A0A0E3ZK73)
  1-(5-phospho-beta-D-ribosyl)-ATP + H2O = 1-(5-phospho-beta-D-ribosyl)-5'-AMP + diphosphate + H(+) [RHEA:22828]
Step 3 of 9: phosphoribosyl-AMP cyclohydrolase (EC 3.5.4.19); phosphoribosyl-ATP diphosphatase (EC 3.6.1.31). Genes: hisI (CL55_00001110, A0A0E3UZK0)
  1-(5-phospho-beta-D-ribosyl)-5'-AMP + H2O = 1-(5-phospho-beta-D-ribosyl)-5-[(5-phospho-beta-D-ribosylamino)methylideneamino]imidazole-4-carboxamide [RHEA:20049]
  1-(5-phospho-beta-D-ribosyl)-ATP + H2O = 1-(5-phospho-beta-D-ribosyl)-5'-AMP + diphosphate + H(+) [RHEA:22828]
Step 4 of 9: 1-(5-phosphoribosyl)-5-[(5-phosphoribosylamino)methylideneamino]imidazole-4-carboxamide isomerase (EC 5.3.1.16). Genes: hisA (CL55_00001090, A0A0E3ZIG7)
  1-(5-phospho-beta-D-ribosyl)-5-[(5-phospho-beta-D-ribosylamino)methylideneamino]imidazole-4-carboxamide = 5-[(5-phospho-1-deoxy-D-ribulos-1-ylimino)methylamino]-1-(5-phospho-beta-D-ribosyl)imidazole-4-carboxamide [RHEA:15469]
Step 5 of 9: imidazole glycerol-phosphate synthase (EC 4.3.2.10). Genes: hisF (CL55_00001100, A0A0E3V0B1)
  5-[(5-phospho-1-deoxy-D-ribulos-1-ylimino)methylamino]-1-(5-phospho-beta-D-ribosyl)imidazole-4-carboxamide + L-glutamine = D-erythro-1-(imidazol-4-yl)glycerol 3-phosphate + 5-amino-1-(5-phospho-beta-D-ribosyl)imidazole-4-carboxamide + L-glutamate + H(+) [RHEA:24793]
Step 5 of 9: imidazole glycerol-phosphate synthase (EC 4.3.2.10); glutaminase (EC 3.5.1.2). Genes: hisH (CL55_00001080, A0A0E3ZJQ4)
  5-[(5-phospho-1-deoxy-D-ribulos-1-ylimino)methylamino]-1-(5-phospho-beta-D-ribosyl)imidazole-4-carboxamide + L-glutamine = D-erythro-1-(imidazol-4-yl)glycerol 3-phosphate + 5-amino-1-(5-phospho-beta-D-ribosyl)imidazole-4-carboxamide + L-glutamate + H(+) [RHEA:24793]
  L-glutamine + H2O = L-glutamate + NH4(+) [RHEA:15889]
Step 6 of 9: imidazoleglycerol-phosphate dehydratase (EC 4.2.1.19). Genes: hisB (CL55_00001070, A0A0E3ZKT1)
  D-erythro-1-(imidazol-4-yl)glycerol 3-phosphate = 3-(imidazol-4-yl)-2-oxopropyl phosphate + H2O [RHEA:11040]
Step 7 of 9: histidinol-phosphate transaminase (EC 2.6.1.9). Genes: hisC (CL55_00001060, A0A0E3UZJ9), hisC (CL55_00015830, A0A0E3ZMD8)
  L-histidinol phosphate + 2-oxoglutarate = 3-(imidazol-4-yl)-2-oxopropyl phosphate + L-glutamate [RHEA:23744]
Step 9 of 9: histidinol dehydrogenase (EC 1.1.1.23). Genes: hisD (CL55_00001050, A0A0E3V0A7)
  L-histidinol + 2 NAD(+) + H2O = L-histidine + 2 NADH + 3 H(+) [RHEA:20641]

Not placed at a step:
Other members. Genes: hisZ (CL55_00011800, A0A0E3V1J4)
